# Porphyrin metabolism - Micromonospora profundi
KEGG pathway mprn00860
Organism: Micromonospora profundi (Prokaryotes > Bacteria > Actinomycetota > Micromonospora)
The steps and any description are KEGG's general ones. This genome's genes are matched to them by orthology.
Only part of this genome's gene assignments is listed here.
Class: Metabolism > Metabolism of cofactors and vitamins

Porphyrins are a group of chemical compounds with the backbone ring structure consisting of four linked pyrrole units. Metal complexes of porphyrins, as well as those of corrinoids with the one-carbon shorter ring structure, play important biological roles. They include iron-containing heme, magnesium-containing chlorophyll, nickel-containing coenzyme F430 and cobalt-containing cobamide (such as vitamin B12 coenzyme) as shown in this map.

Heme biosynthesis, bacteria, glutamyl-tRNA => coproporphyrin III => heme (module M00926, complete in this genome)
1) L-Glutamyl-tRNA(Glu) => (S)-4-Amino-5-oxopentanoate. L-Glutamyl-tRNA(Glu) + NADPH + H+ <=> (S)-4-Amino-5-oxopentanoate + tRNA(Glu) + NADP+ (R04109, EC 1.2.1.70). Catalysed by glutamyl-tRNA reductase: Q3V37_09785.
2) (S)-4-Amino-5-oxopentanoate => 5-Aminolevulinate. 5-Aminolevulinate <=> (S)-4-Amino-5-oxopentanoate (R02272, EC 5.4.3.8). Catalysed by glutamate-1-semialdehyde 2,1-aminomutase: hemL (Q3V37_05525).
3) 5-Aminolevulinate => Porphobilinogen. 2 5-Aminolevulinate <=> Porphobilinogen + 2 H2O (R00036, EC 4.2.1.24). Catalysed by porphobilinogen synthase: hemB (Q3V37_09800).
4) Porphobilinogen => Hydroxymethylbilane. 4 Porphobilinogen + H2O <=> Hydroxymethylbilane + 4 Ammonia (R00084, EC 2.5.1.61). Catalysed by hydroxymethylbilane synthase: hemC (Q3V37_09790).
5) Hydroxymethylbilane => Uroporphyrinogen III. Hydroxymethylbilane <=> Uroporphyrinogen III + H2O (R03165, EC 4.2.1.75). Catalysed by uroporphyrinogen-III synthase: Q3V37_10645; uroporphyrinogen III methyltransferase / synthase: Q3V37_09795.
6) Uroporphyrinogen III => Coproporphyrinogen III. Uroporphyrinogen III <=> Coproporphyrinogen III + 4 CO2 (R03197, EC 4.1.1.37). Catalysed by uroporphyrinogen decarboxylase: hemE (Q3V37_30020).
7) Coproporphyrinogen III => Coproporphyrin III. Coproporphyrinogen III + 3 Oxygen <=> Coproporphyrin III + 3 Hydrogen peroxide (R04178, EC 1.3.3.15). Catalysed by protoporphyrinogen/coproporphyrinogen III oxidase: hemG (Q3V37_30015).
8) Coproporphyrin III => Fe-coproporphyrin III. Fe-coproporphyrin III + 2 H+ <=> Coproporphyrin III + Fe2+ (R11329, EC 4.99.1.9). Catalysed by protoporphyrin/coproporphyrin ferrochelatase: Q3V37_16975.
9) Fe-coproporphyrin III => Heme. Fe-coproporphyrin III + 2 Hydrogen peroxide <=> Heme + 2 CO2 + 4 H2O (R11522, EC 1.3.98.5). Catalysed by hydrogen peroxide-dependent heme synthase: Q3V37_30010.

Siroheme biosynthesis, glutamyl-tRNA => siroheme (module M00846, complete in this genome)
1) L-Glutamyl-tRNA(Glu) => (S)-4-Amino-5-oxopentanoate. Reaction R04109 (Q3V37_09785), as in step 1 of module M00926.
2) (S)-4-Amino-5-oxopentanoate => 5-Aminolevulinate. Reaction R02272 (hemL), as in step 2 of module M00926.
3) 5-Aminolevulinate => Porphobilinogen. Reaction R00036 (hemB), as in step 3 of module M00926.
4) Porphobilinogen => Hydroxymethylbilane. Reaction R00084 (hemC), as in step 4 of module M00926.
5) Hydroxymethylbilane => Uroporphyrinogen III. Reaction R03165 (Q3V37_10645, Q3V37_09795), as in step 5 of module M00926.
6) Uroporphyrinogen III => Precorrin 2. 2 S-Adenosyl-L-methionine + Uroporphyrinogen III <=> 2 S-Adenosyl-L-homocysteine + Precorrin 2 (R03194, EC 2.1.1.107). Catalysed by uroporphyrin-III C-methyltransferase / precorrin-2 dehydrogenase / sirohydrochlorin ferrochelatase: cobA (Q3V37_13045); uroporphyrinogen III methyltransferase / synthase: Q3V37_09795.
7) Precorrin 2 => Sirohydrochlorin. Precorrin 2 + NAD+ <=> Sirohydrochlorin + NADH + H+ (R03947, EC 1.3.1.76). Catalysed by uroporphyrin-III C-methyltransferase / precorrin-2 dehydrogenase / sirohydrochlorin ferrochelatase: cobA.
8) Sirohydrochlorin => Siroheme. Siroheme + 2 H+ <=> Fe2+ + Sirohydrochlorin (R02864, EC 4.99.1.4). Catalysed by uroporphyrin-III C-methyltransferase / precorrin-2 dehydrogenase / sirohydrochlorin ferrochelatase: cobA.

Heme biosynthesis, plants and bacteria, glutamate => heme (module M00121, partly present)
1) L-Glutamate => L-Glutamyl-tRNA(Glu). tRNA(Glu) + L-Glutamate + ATP <=> L-Glutamyl-tRNA(Glu) + Diphosphate + AMP (R05578, EC 6.1.1.17). Catalysed by glutamyl-tRNA synthetase: gltX (Q3V37_14510).
2) L-Glutamyl-tRNA(Glu) => (S)-4-Amino-5-oxopentanoate. Reaction R04109 (Q3V37_09785), as in step 1 of module M00926.
3) (S)-4-Amino-5-oxopentanoate => 5-Aminolevulinate. Reaction R02272 (hemL), as in step 2 of module M00926.
4) 5-Aminolevulinate => Porphobilinogen. Reaction R00036 (hemB), as in step 3 of module M00926.
5) Porphobilinogen => Hydroxymethylbilane. Reaction R00084 (hemC), as in step 4 of module M00926.
6) Hydroxymethylbilane => Uroporphyrinogen III. Reaction R03165 (Q3V37_10645, Q3V37_09795), as in step 5 of module M00926.
7) Uroporphyrinogen III => Coproporphyrinogen III. Reaction R03197 (hemE), as in step 6 of module M00926.
8) Coproporphyrinogen III => Protoporphyrinogen IX. Reaction R03220 or R06895.
9) Protoporphyrinogen IX => Protoporphyrin. Protoporphyrinogen IX + 3 Oxygen <=> Protoporphyrin + 3 Hydrogen peroxide (R03222, EC 1.3.3.4). Catalysed by protoporphyrinogen/coproporphyrinogen III oxidase: hemG. Alternatively: Protoporphyrinogen IX + 3 Quinone <=> Protoporphyrin + 3 Hydroquinone (R09489, EC 1.3.5.3). Catalysed by menaquinone-dependent protoporphyrinogen oxidase: Q3V37_18115.
10) Protoporphyrin => Heme. Protoporphyrin + Fe2+ <=> Heme + 2 H+ (R00310, EC 4.98.1.1). Catalysed by protoporphyrin/coproporphyrin ferrochelatase: Q3V37_16975.

Cobalamin biosynthesis, cobyrinate a,c-diamide => cobalamin (module M00122, partly present)
1) Cob(II)yrinate a,c diamide => Adenosyl cobyrinate a,c diamide. 2 ATP + 2 Cob(II)yrinate a,c diamide + [Reduced NADPH---hemoprotein reductase] <=> 2 Triphosphate + 2 Adenosyl cobyrinate a,c diamide + [Oxidized NADPH---hemoprotein reductase] (R12184, EC 2.5.1.17). Catalysed by cob(I)alamin adenosyltransferase: Q3V37_12305.
2) Adenosyl cobyrinate a,c diamide => Adenosyl cobyrinate hexaamide. Adenosyl cobyrinate a,c diamide + 4 L-Glutamine + 4 ATP + 4 H2O <=> Adenosyl cobyrinate hexaamide + 4 L-Glutamate + 4 Orthophosphate + 4 ADP (R05225, EC 6.3.5.10). Catalysed by adenosylcobyric acid synthase: Q3V37_12980.
3) Adenosyl cobyrinate hexaamide => Adenosyl cobinamide. ATP + Adenosyl cobyrinate hexaamide + (R)-1-Aminopropan-2-ol <=> ADP + Orthophosphate + Adenosyl cobinamide (R07302, EC 6.3.1.10). Catalysed by adenosylcobinamide-phosphate synthase: Q3V37_12975.
4) Adenosyl cobinamide => Adenosyl cobinamide phosphate. Reaction R05221 or R06558.
Alternative to steps 3-4: Adenosyl cobyrinate hexaamide => Adenosyl cobinamide phosphate. Adenosyl cobyrinate hexaamide + D-1-Aminopropan-2-ol O-phosphate + ATP <=> Adenosyl cobinamide phosphate + ADP + Orthophosphate (R06529, EC 6.3.1.10). Catalysed by adenosylcobinamide-phosphate synthase: Q3V37_12975.
5) Adenosyl cobinamide phosphate => Adenosine-GDP-cobinamide. Reaction R05222.
6) New starting compound: Dimethylbenzimidazole => N1-(5-Phospho-alpha-D-ribosyl)-5,6-dimethylbenzimidazole. Nicotinate D-ribonucleotide + Dimethylbenzimidazole <=> Nicotinate + N1-(5-Phospho-alpha-D-ribosyl)-5,6-dimethylbenzimidazole + H+ (R04148, EC 2.4.2.21). Catalysed by nicotinate-nucleotide--dimethylbenzimidazole phosphoribosyltransferase: Q3V37_13040, cobU (Q3V37_15390).
7) N1-(5-Phospho-alpha-D-ribosyl)-5,6-dimethylbenzimidazole => alpha-Ribazole. N1-(5-Phospho-alpha-D-ribosyl)-5,6-dimethylbenzimidazole + H2O <=> alpha-Ribazole + Orthophosphate (R04594, EC 3.1.3.73). Catalysed by ribonuclease H / adenosylcobalamin/alpha-ribazole phosphatase: Q3V37_14695.
8) Adenosine-GDP-cobinamide + alpha-Ribazole => Cobamide coenzyme. Cobamide coenzyme + GMP <=> Adenosine-GDP-cobinamide + alpha-Ribazole (R05223, EC 2.7.8.26). Catalysed by adenosylcobinamide-GDP ribazoletransferase: Q3V37_15385.

Further reactions
Cobyrinate => Cob(II)yrinate a,c diamide. Cobyrinate + 2 L-Glutamine + 2 ATP + 2 H2O <=> Cob(II)yrinate a,c diamide + 2 L-Glutamate + 2 ADP + 2 Orthophosphate (R05815, EC 6.3.5.11). Catalysed by cobyrinic acid a,c-diamide synthase: Q3V37_13025.
Hydrogenobyrinate => Hydrogenobyrinate a,c diamide. Hydrogenobyrinate + 2 L-Glutamine + 2 ATP + 2 H2O <=> Hydrogenobyrinate a,c diamide + 2 Orthophosphate + 2 L-Glutamate + 2 ADP (R05224, EC 6.3.5.9). Catalysed by cobyrinic acid a,c-diamide synthase: Q3V37_13025.
Cob(I)yrinate a,c diamide => Adenosyl cobyrinate a,c diamide. Cob(I)yrinate a,c diamide + ATP <=> Adenosyl cobyrinate a,c diamide + Triphosphate (R05220, EC 2.5.1.17). Catalysed by cob(I)alamin adenosyltransferase: Q3V37_12305.
Uroporphyrinogen I => Coproporphyrinogen I. Uroporphyrinogen I <=> Coproporphyrinogen I + 4 CO2 (R04972, EC 4.1.1.37). Catalysed by uroporphyrinogen decarboxylase: hemE.
Protoporphyrin => Magnesium protoporphyrin. ATP + Protoporphyrin + Magnesium cation + H2O <=> ADP + Orthophosphate + Magnesium protoporphyrin + 2 H+ (R03877, EC 6.6.1.1). Catalysed by magnesium chelatase subunit I: Q3V37_01880.
Biliverdin => Bilirubin. Bilirubin + Oxidised coenzyme F420-(gamma-Glu)n <=> Biliverdin + Reduced coenzyme F420-(gamma-Glu)n (R12481, EC 1.3.98.-). Catalysed by F420H(2)-dependent biliverdin reductase: Q3V37_04480.
Heme => Heme O. Heme + H2O + trans,trans-Farnesyl diphosphate <=> Heme O + Diphosphate (R07411, EC 2.5.1.141). Catalysed by heme o synthase: Q3V37_16640.
Heme O => Heme A. Heme O + H2O + 2 Acceptor <=> Heme A + 2 Reduced acceptor (R07412, EC 1.17.99.9). Catalysed by heme a synthase: Q3V37_16650.
Heme => Biliverdin + Fe2+. Heme + 6 Reduced ferredoxin + 3 Oxygen + 6 H+ <=> Biliverdin + Fe2+ + CO + 6 Oxidized ferredoxin + 3 H2O (R11579, EC 1.14.15.20). Catalysed by heme oxygenase (biliverdin-producing, ferredoxin): Q3V37_24935.
Adenosyl cobinamide => Adenosyl cobyrinate hexaamide. Adenosyl cobyrinate hexaamide + (R)-1-Aminopropan-2-ol <=> Adenosyl cobinamide + H2O (R05226, EC 3.5.1.90). Catalysed by adenosylcobinamide hydrolase: Q3V37_08460.
Cob(I)alamin => Cobamide coenzyme. ATP + Cob(I)alamin <=> Triphosphate + Cobamide coenzyme (R01492, EC 2.5.1.17). Catalysed by cob(I)alamin adenosyltransferase: Q3V37_12305.
Cobinamide => Adenosyl cobinamide. ATP + Cobinamide <=> Triphosphate + Adenosyl cobinamide (R07268, EC 2.5.1.17). Catalysed by cob(I)alamin adenosyltransferase: Q3V37_12305.

Modules complete in this genome
Siroheme biosynthesis, glutamyl-tRNA => siroheme (M00846)
Heme biosynthesis, bacteria, glutamyl-tRNA => coproporphyrin III => heme (M00926)
